A KEGG organism pathway
Organism: Solanum pennellii (Eukaryotes > Plants > Eudicots > Nightshade family)
The steps and any description are KEGG's general ones. This genome's genes are matched to them by orthology.

[Reaction sequence 1]
1) D-Ribulose 1,5-bisphosphate => 2-Phosphoglycolate + 3-Phospho-D-glycerate. D-Ribulose 1,5-bisphosphate + Oxygen <=> 3-Phospho-D-glycerate + 2-Phosphoglycolate (R03140, EC 4.1.1.39). Catalysed by ribulose-bisphosphate carboxylase large chain: rbcL (34925886); ribulose-bisphosphate carboxylase small chain: 107010325, 107010326, 107010327, 107011350, 107014224, 107025405.
2) 2-Phosphoglycolate => Glycolate. 2-Phosphoglycolate + H2O <=> Glycolate + Orthophosphate (R01334, EC 3.1.3.18). Catalysed by phosphoglycolate phosphatase: 107004628, 107015970.
3) Glycolate + Oxygen <=> Glyoxylate + Hydrogen peroxide (R00475, EC 1.1.3.15). Catalysed by (S)-2-hydroxy-acid oxidase: 107002311, 107012903, 107012987, 107014843, 107025828, 107029033.
4) Hydrogen peroxide => Oxygen. 2 Hydrogen peroxide <=> Oxygen + 2 H2O (R00009, EC 1.11.1.6). Catalysed by catalase: 107007063, 107010222, 107015553.
5) From the product of step 3: Glyoxylate + L-Glutamate => 2-Oxoglutarate + Glycine. Glycine + 2-Oxoglutarate <=> Glyoxylate + L-Glutamate (R00372, EC 2.6.1.4, 2.6.1.44). Catalysed by alanine-glyoxylate transaminase / (R)-3-amino-2-methylpropionate-pyruvate transaminase: 107017796, 107032369; alanine-glyoxylate transaminase / serine-glyoxylate transaminase / serine-pyruvate transaminase: 107007093; glutamate--glyoxylate aminotransferase: 107020278, 107028658.
  Alternative to step 5: Glyoxylate => Glycine. L-Alanine + Glyoxylate <=> Pyruvate + Glycine (R00369, EC 2.6.1.44). Catalysed by alanine-glyoxylate transaminase / (R)-3-amino-2-methylpropionate-pyruvate transaminase: 107017796, 107032369; alanine-glyoxylate transaminase / serine-glyoxylate transaminase / serine-pyruvate transaminase: 107007093; glutamate--glyoxylate aminotransferase: 107020278, 107028658.
6) Glycine => L-Serine. 5,10-Methylenetetrahydrofolate + Glycine + H2O <=> Tetrahydrofolate + L-Serine (R00945, EC 2.1.2.1). Catalysed by glycine hydroxymethyltransferase: 107007366, 107007701, 107007833, 107010969, 107020327, 107028019.
7) L-Serine + Glyoxylate <=> Hydroxypyruvate + Glycine (R00588, EC 2.6.1.45). Catalysed by alanine-glyoxylate transaminase / serine-glyoxylate transaminase / serine-pyruvate transaminase: 107007093.
8) Hydroxypyruvate => D-Glycerate. D-Glycerate + NAD+ <=> Hydroxypyruvate + NADH + H+ (R01388, EC 1.1.1.29, 1.1.1.81). Catalysed by glycerate dehydrogenase: 107004123; glyoxylate/hydroxypyruvate reductase: 107009771, 107027947. Alternatively: D-Glycerate + NADP+ <=> Hydroxypyruvate + NADPH + H+ (R01392, EC 1.1.1.79, 1.1.1.81). Catalysed by glyoxylate/hydroxypyruvate reductase: 107009771, 107027947; glyoxylate/succinic semialdehyde reductase: 107015104, 107031282.
9) D-Glycerate => 3-Phospho-D-glycerate. ATP + D-Glycerate <=> ADP + 3-Phospho-D-glycerate (R01514, EC 2.7.1.31). Catalysed by D-glycerate 3-kinase: 107013660, 107014459.
10) From the product of step 7: Glycine => Ammonia. Glycine + Tetrahydrofolate + NAD+ <=> 5,10-Methylenetetrahydrofolate + Ammonia + CO2 + NADH + H+ (R01221, EC 1.4.1.27). Catalysed by glycine cleavage system P protein (glycine dehydrogenase): 107027939; dihydrolipoyl dehydrogenase: 107002080, 107007335, 107020311, 107020411; glycine cleavage system T protein (aminomethyltransferase): 107011011; glycine cleavage system H protein: 107009145, 107023420, 107028767.

[Reaction sequence 2]
1) Acetyl-CoA + Oxaloacetate <=> Citrate. Citrate + CoA <=> Acetyl-CoA + H2O + Oxaloacetate (R00351, EC 2.3.3.1). Catalysed by citrate synthase: 107007656, 107008212, 107024591.
2) Citrate <=> cis-Aconitate. Citrate <=> cis-Aconitate + H2O (R01325, EC 4.2.1.3). Catalysed by aconitate hydratase: 107007130, 107025786.
3) cis-Aconitate <=> Isocitrate. Isocitrate <=> cis-Aconitate + H2O (R01900, EC 4.2.1.3). Catalysed by aconitate hydratase: 107007130, 107025786.
4) Isocitrate => Glyoxylate. Isocitrate <=> Succinate + Glyoxylate (R00479, EC 4.1.3.1). Catalysed by isocitrate/methylisocitrate lyase: 107025868.
5) Acetyl-CoA + Glyoxylate <=> (S)-Malate. (S)-Malate + CoA <=> Acetyl-CoA + H2O + Glyoxylate (R00472, EC 2.3.3.9). Catalysed by malate synthase: 107014498, 107015269, 107015270.
6) (S)-Malate <=> Oxaloacetate. (S)-Malate + NAD+ <=> Oxaloacetate + NADH + H+ (R00342, EC 1.1.1.37). Catalysed by malate dehydrogenase: 107015478, 107031106; malate dehydrogenase: 107001458, 107005541, 107012039, 107014182, 107025677, 107031532.

[Further reactions]
  Acetyl-CoA => Acetoacetyl-CoA. 2 Acetyl-CoA <=> CoA + Acetoacetyl-CoA (R00238, EC 2.3.1.9). Catalysed by acetyl-CoA C-acetyltransferase: 107015736, 107020929, 107026360.
  Formate <=> CO2. Formate + NAD+ <=> H+ + CO2 + NADH (R00519, EC 1.17.1.9). Catalysed by formate dehydrogenase: 107011544.
  Oxalate => Oxalyl-CoA. ATP + Oxalate + CoA <=> AMP + Diphosphate + Oxalyl-CoA (R01558, EC 6.2.1.8). Catalysed by oxalate---CoA ligase: 107014510, 107023104.
  Glycolate <=> Glyoxylate. Glycolate + NADP+ <=> Glyoxylate + NADPH + H+ (R00465, EC 1.1.1.79). Catalysed by glyoxylate/hydroxypyruvate reductase: 107009771, 107027947; glyoxylate/succinic semialdehyde reductase: 107015104, 107031282.
  Glycolate <=> Glyoxylate. Glycolate + NAD+ <=> Glyoxylate + NADH + H+ (R00717, EC 1.1.1.29). Catalysed by glycerate dehydrogenase: 107004123.
  L-Glutamate => L-Glutamine. ATP + L-Glutamate + Ammonia <=> ADP + Orthophosphate + L-Glutamine (R00253, EC 6.3.1.2). Catalysed by glutamine synthetase: 107002042, 107004767, 107018296, 107019044.
  L-Glutamine + 2-Oxoglutarate => L-Glutamate. 2 L-Glutamate + 2 Oxidized ferredoxin <=> L-Glutamine + 2-Oxoglutarate + 2 Reduced ferredoxin + 2 H+ (R00021, EC 1.4.7.1). Catalysed by glutamate synthase (ferredoxin): 107013679.
  Acetate => Acetyl-CoA. ATP + Acetate + CoA <=> AMP + Diphosphate + Acetyl-CoA (R00235, EC 6.2.1.1). Catalysed by acetyl-CoA synthetase: 107011100, 107024319; acetate/butyrate---CoA ligase: 107005763, 107006622.
  N-Formylderivatives => Formate. Formamide + H2O <=> Formate + Ammonia (R00524, EC 3.5.1.49). Catalysed by formamidase: 107011137.
  N-Formylderivatives => Formate. 10-Formyltetrahydrofolate + H2O <=> Formate + Tetrahydrofolate (R00944, EC 3.5.1.10). Catalysed by formyltetrahydrofolate deformylase: 107023666, 107026897.

[Compounds on the reference map, across all species]
Oxygen; CO2; Ammonia; Pyruvate; Acetyl-CoA; L-Glutamate; 2-Oxoglutarate; Hydrogen peroxide; Acetate; Oxaloacetate; Glycine; Succinate; Glyoxylate; Formate; L-Glutamine; L-Serine; Succinyl-CoA; Propanoyl-CoA; Glycerone phosphate; Butanoyl-CoA; (S)-Malate; Citrate; Glycolate; Hydroxypyruvate; 3-Phospho-D-glycerate; Oxalate; D-Glycerate; Glycolaldehyde; Isocitrate; Oxalyl-CoA; Acetoacetyl-CoA; cis-Aconitate; meso-Tartaric acid; 2-Phospho-D-glycerate; (S)-Methylmalonyl-CoA; Formyl-CoA; Crotonoyl-CoA; Pentanoyl-CoA; (R,R)-Tartaric acid; Dihydroxyfumarate; 2-Phosphoglycolate; 4-Hydroxy-2-oxoglutarate; 2-Hydroxy-3-oxopropanoate; D-Ribulose 1,5-bisphosphate; (R)-Methylmalonyl-CoA; Ethylene glycol; Mesaconate; 3-Ethylmalate; 3-Oxalomalate; 3-Propylmalate; Formyl phosphate; 2-Hydroxy-3-oxoadipate; 2-Hydroxy-3-oxosuccinate; trans-2,3-Epoxysuccinate; (R)-3-Hydroxybutanoyl-CoA; L-threo-3-Methylaspartate; L-Malyl-CoA; L-erythro-3-Methylmalyl-CoA; 2-Methylfumaryl-CoA; N-Formylderivatives; (2S)-Ethylmalonyl-CoA; (2S)-Methylsuccinyl-CoA; (2R)-Ethylmalonyl-CoA; D-Ribulose 1-phosphate

This pathway is Glyoxylate and dicarboxylate metabolism - Solanum pennellii.
KEGG pathway spen00630
Class: Metabolism > Carbohydrate metabolism

[Modules complete in this genome]
  Glyoxylate cycle (M00012)
  Glycine cleavage system (M00621)
  Photorespiration (M00532)

[Related pathways]
  Glycolysis / Gluconeogenesis; Citrate cycle (TCA cycle); Pentose phosphate pathway; Ascorbate and aldarate metabolism; Fatty acid degradation; Purine metabolism; Alanine, aspartate and glutamate metabolism; Glycine, serine and threonine metabolism; Pyruvate metabolism; Carbon fixation by Calvin cycle; Vitamin B6 metabolism; Nitrogen metabolism
